# Coenzyme metabolism > tetrapyrrol biosynthesis > 5-aminolevulinic acid formation > glutamyl-tRNA reductase regulation > regulatory factor (FLU)

Organism: Vaccinium macrocarpon
Source: MapMan bin assignment (PLAZA 5.0)

Genes assigned to this bin (1):
- vmacro06407

Identifier: 7.12.1.3.1
Parent bin: Coenzyme metabolism > tetrapyrrol biosynthesis > 5-aminolevulinic acid formation > glutamyl-tRNA reductase regulation
